EMBL GEMs Stanieria cyanosphaera PCC 7437: Methionine Metabolism
Organism: Stanieria cyanosphaera PCC 7437
8 reactions and 8 genes.
The model file names no subsystems; reactions are grouped by the subsystem or pathway that their identifiers have in BiGG, VMH, KEGG or MetaCyc, so a group may be only a fragment of its pathway.

1. Adenosylhomocysteinase, EC 3.3.1.1
   S-Adenosyl-L-homocysteine + H2O ⇌ Adenosine + L-Homocysteine  (cytosol)
   Genes: WP_015192276.1

2. Methionine synthase, EC 2.1.1.13
   5-Methyltetrahydrofolate + L-Homocysteine → H+ + L-Methionine + 5,6,7,8-Tetrahydrofolate  (cytosol)
   Genes: WP_015194329.1 or WP_015195480.1

3. Methionine adenosyltransferase, EC 2.5.1.6
   ATP + H2O + L-Methionine → S-Adenosyl-L-methionine + Phosphate + Diphosphate  (cytosol)
   Genes: WP_015195131.1

4. Methionine oxidation (spontaneous)
   Hydrogen peroxide + L-Methionine → H2O + L-Methionine Sulfoxide  (cytosol)
   Genes: none (spontaneous)

5. L-methionine-S-oxide reductase, EC 1.8.4.14
   L-Methionine Sulfoxide + Reduced thioredoxin → H2O + L-Methionine + Oxidized thioredoxin  (cytosol)
   Genes: WP_015192181.1 and WP_015194722.1

6. Methionine oxidation 2 (spontaneous)
   Hydrogen peroxide + L-Methionine → H2O + L-methionine-R-sulfoxide  (cytosol)
   Genes: none (spontaneous)

7. L-methionine-R-sulfoxide reductase, EC 1.8.4.14
   L-methionine-R-sulfoxide + Reduced thioredoxin → H2O + L-Methionine + Oxidized thioredoxin  (cytosol)
   Genes: WP_015191850.1 and WP_015192181.1

8. 1 2 dihydroxy 3 keto 5 methylthiopentene dioxygenase  2 keto 4 methylthiobutyrate
   O2 + 1 2 dihydroxy 3 keto 5 methylthiopentene → Formate + 2-keto-4-methylthiobutyrate  (cytosol)
   Genes: WP_015191435.1